# Longevity regulating pathway - multiple species - Semicossyphus pulcher (California sheephead)
KEGG pathway spul04213
Organism: Semicossyphus pulcher (California sheephead) (Eukaryotes > Animals > Fishes > other Teleostei)
Genes are placed on KEGG's reference pathway by orthology. The organism may not use every step.
Class: Organismal Systems > Aging

Aging is a complex process of accumulation of molecular, cellular, and organ damage, leading to loss of function and increased vulnerability to disease and death. Despite the complexity of aging, recent work has shown that dietary restriction (DR) and genetic down-regulation of nutrient-sensing pathways, namely IIS (insulin/insulin-like growth factor signalling) and TOR (target-of- rapamycin) can substantially increase healthy life span of laboratory model organisms. These nutrient signaling pathways are conserved in various organisms. In worms, flies, and mammals, DR reduces signalling through IIS/TOR pathways, deactivating the PI3K/Akt/TOR intracellular signalling cascade and consequently activating the antiaging FOXO family transcription factor(s). In yeast, the effects of DR on life- span extension are associated with reduced activities of the TOR/Sch9 and Ras/PKA pathways and require the serine-threonine kinase Rim15 and transcription factors Gis1 and Msn2/4. These transcription factors (FOXO, DAF-16, Gis1, and Msn2/4) transactivate genes involved in resistance to oxidative stress, energy metabolism, DNA damage repair, glucose metabolism, autophagy and protection of proteins by chaperones.

## Interactions and regulation (reference wiring, genes placed by orthology)
insb/ins activates insrb/insra.
insrb/insra activates irs2b/138603406 [IRS2].
irs2b/138603406 [IRS2] activates pik3cd group (pik3cd, pik3r1, pik3r3b, pik3r2, 138600565 [PIK3CA_B_D], 138607241 [PIK3R1_2_3], 138609862 [PIK3R1_2_3], 138611450 [PIK3R1_2_3]).
pik3cd group activates Phosphatidylinositol-3,4,5-trisphosphate.
Phosphatidylinositol-3,4,5-trisphosphate activates akt3a group (akt3a, akt1, akt3b, akt2, 138595551 [AKT]).
akt3a group activates adcy2a group (adcy2a, adcy2b, adcy3a, adcy5, adcy6a, adcy7, adcy8, adcy9a, 138613477 [ADCY3], 138589433 [ADCY6], 138613003 [ADCY8], 138602658 [ADCY9]).
akt3a group inhibits foxo1a group (foxo1a, foxo3a, foxo6b, foxo3b, 138598088 [FOXO1]) by phosphorylation.
akt3a group activates mtor/rptor/akt1s1 by phosphorylation.
akt3a group indirectly activates prkaa1 group (prkaa1, prkaa2, prkab1a, prkab1b, prkab2, prkag3b, prkag3a, prkag1, 138595557 [PRKAG], 138612109 [PRKAG]).
adcy2a group activates 3',5'-Cyclic AMP.
3',5'-Cyclic AMP activates prkacab group (prkacab, prkacaa, prkacba, prkacbb).
prkacab group inhibits foxo1a group by phosphorylation.
foxo1a group induces expression of sod2, cat and atg5.
prkaa1 group inhibits mtor/rptor/akt1s1.
mtor/rptor/akt1s1 activates rps6kb1b/rps6kb1a/138604841 [RPS6KB] by phosphorylation.
igf3/igf1 activates igf1rb/igf1ra.
igf1rb/igf1ra activates kras/138612478 [HRAS]/138602554 [KRAS].
kras/138612478 [HRAS]/138602554 [KRAS] activates pik3cd group.
insb group (insb, ins, igf3, igf1) activates igf1rb/igf1ra.
igf1rb/igf1ra activates pik3cd group.
akt3a group inhibits foxo3a/foxo6b/foxo3b by phosphorylation.
akt3a group activates mtor/rptor by phosphorylation.
foxo3a/foxo6b/foxo3b induces expression of sod2/sod1 and hsc70 group (hsc70, hspa1b, hspa8, hspb6, 138596826 [HSPA1_6_8], 138604143 [HSPA1_6_8], 138604292 [HSPA1_6_8], 138604326 [HSPA1_6_8], 138601824 [CRYAB]).
mtor/rptor activates rps6kb1b/rps6kb1a/138604841 [RPS6KB] by phosphorylation.
mtor/rptor inhibits eif4ebp2.
eif4ebp2 induces expression of sod2/sod1 and hsc70 group.
sirt1 activates foxo1a group.
prkaa1 group inhibits mtor/rptor.
hdac1/138612171 [HDAC1_2] indirectly inhibits sirt1.
insrb/insra activates pik3cd/138600565 [PIK3CA_B_D].
pik3cd/138600565 [PIK3CA_B_D] activates Phosphatidylinositol-3,4,5-trisphosphate.
rps6kb1b/rps6kb1a/138604841 [RPS6KB] inhibits foxa2/138585231 [FOXA2].
foxa2/138585231 [FOXA2] induces expression of sod2 and cat.
foxo3a/foxo6b/foxo3b induces expression of sod2 and cat.
sirt1 activates foxo3a/foxo6b/foxo3b.

## Genes
pik3cd (138589528): phosphatidylinositol 4,5-bisphosphate 3-kinase catalytic subunit delta isoform [K00922; EC 2.7.1.153]
138600565: phosphatidylinositol 4,5-bisphosphate 3-kinase catalytic subunit alpha isoform [K00922; EC 2.7.1.153]
pik3r1 (138601791): phosphoinositide-3-kinase regulatory subunit alpha/beta/delta [K02649]
138607241: phosphoinositide-3-kinase regulatory subunit alpha/beta/delta [K02649]
pik3r3b (138607254): phosphoinositide-3-kinase regulatory subunit alpha/beta/delta [K02649]
138609862: phosphoinositide-3-kinase regulatory subunit alpha/beta/delta [K02649]
pik3r2 (138611320): phosphoinositide-3-kinase regulatory subunit alpha/beta/delta [K02649]
138611450: phosphoinositide-3-kinase regulatory subunit alpha/beta/delta [K02649]
138612478: GTPase HRas [K02833]
hsc70 (138583911): (RefSeq) heat shock cognate 71 kDa protein [K03283]
hspa1b (138589542): (RefSeq) heat shock 70 kDa protein-like [K03283]
138596826: heat shock cognate 71 kDa protein-like [K03283]
138604143: heat shock 70 kDa protein 1-like [K03283]
138604292: heat shock 70 kDa protein 1 [K03283]
138604326: heat shock 70 kDa protein 1-like [K03283]
hspa8 (138604989): (RefSeq) heat shock cognate 71 kDa protein [K03283]
clpb (138596963): ATP-dependent Clp protease ATP-binding subunit ClpB [K03695]
cat (138613233): catalase [K03781; EC 1.11.1.6]
prkacab (138594196): protein kinase A [K04345; EC 2.7.11.11]
prkacaa (138602518): protein kinase A [K04345; EC 2.7.11.11]
prkacba (138606880): protein kinase A [K04345; EC 2.7.11.11]
prkacbb (138611341): protein kinase A [K04345; EC 2.7.11.11]
akt3a (138588139): RAC serine/threonine-protein kinase [K04456; EC 2.7.11.1]
akt1 (138590886): RAC serine/threonine-protein kinase [K04456; EC 2.7.11.1]
akt3b (138595325): RAC serine/threonine-protein kinase [K04456; EC 2.7.11.1]
138595551: RAC serine/threonine-protein kinase [K04456; EC 2.7.11.1]
akt2 (138596768): RAC serine/threonine-protein kinase [K04456; EC 2.7.11.1]
insb (138598354): insulin [K04526]
ins (138603078): insulin [K04526]
insrb (138607395): insulin receptor [K04527; EC 2.7.10.1]
insra (138611056): insulin receptor [K04527; EC 2.7.10.1]
sod2 (138585426): superoxide dismutase, Fe-Mn family [K04564; EC 1.15.1.1]
sod1 (138598367): superoxide dismutase, Cu-Zn family [K04565; EC 1.15.1.1]
rps6kb1b (138597113): ribosomal protein S6 kinase beta [K04688; EC 2.7.11.1]
rps6kb1a (138601243): ribosomal protein S6 kinase beta [K04688; EC 2.7.11.1]
138604841: ribosomal protein S6 kinase beta [K04688; EC 2.7.11.1]
igf1rb (138593569): insulin-like growth factor 1 receptor [K05087; EC 2.7.10.1]
igf1ra (138612488): insulin-like growth factor 1 receptor [K05087; EC 2.7.10.1]
igf3 (138590386): insulin-like growth factor 1 [K05459]
igf1 (138599191): insulin-like growth factor 1 [K05459]
hdac1 (138591290): histone deacetylase 1/2 [K06067; EC 3.5.1.98]
138612171: histone deacetylase 1/2 [K06067; EC 3.5.1.98]
irs2b (138592366): insulin receptor substrate 2 [K07187]
138603406: insulin receptor substrate 2-like [K07187]
prkaa1 (138602083): 5'-AMP-activated protein kinase, catalytic alpha subunit [K07198; EC 2.7.11.31]
prkaa2 (138607326): 5'-AMP-activated protein kinase, catalytic alpha subunit [K07198; EC 2.7.11.31]
prkab1a (138605083): 5'-AMP-activated protein kinase, regulatory beta subunit [K07199]
prkab1b (138609830): 5'-AMP-activated protein kinase, regulatory beta subunit [K07199]
prkab2 (138611991): 5'-AMP-activated protein kinase, regulatory beta subunit [K07199]
prkag3b (138592125): 5'-AMP-activated protein kinase, regulatory gamma subunit [K07200]
138595557: 5'-AMP-activated protein kinase, regulatory gamma subunit [K07200]
prkag3a (138603397): 5'-AMP-activated protein kinase, regulatory gamma subunit [K07200]
prkag1 (138606141): 5'-AMP-activated protein kinase, regulatory gamma subunit [K07200]
138612109: 5'-AMP-activated protein kinase, regulatory gamma subunit [K07200]
foxo1a (138597147): (RefSeq) forkhead box protein O1-A [K07201]
138598088: forkhead box protein O1-A-like [K07201]
mtor (138589466): serine/threonine-protein kinase mTOR [K07203; EC 2.7.11.1]
rptor (138604879): regulatory associated protein of mTOR [K07204]
138602554: GTPase KRas [K07827]
kras (138612403): (RefSeq) GTPase KRas isoform X1 [K07827]
138585231: hepatocyte nuclear factor 3-beta-like [K08035]
foxa2 (138591597): (RefSeq) forkhead box protein A2 [K08035]
adcy2a (138583651): adenylate cyclase 2 [K08042; EC 4.6.1.1]
adcy2b (138608702): adenylate cyclase 2 [K08042; EC 4.6.1.1]
adcy3a (138583891): adenylate cyclase 3 [K08043; EC 4.6.1.1]
138613477: adenylate cyclase 3 [K08043; EC 4.6.1.1]
adcy5 (138592068): adenylate cyclase 5 [K08045; EC 4.6.1.1]
adcy6a (138589338): adenylate cyclase 6 [K08046; EC 4.6.1.1]
138589433: adenylate cyclase 6 [K08046; EC 4.6.1.1]
adcy7 (138602844): adenylate cyclase 7 [K08047; EC 4.6.1.1]
adcy8 (138611423): adenylate cyclase 8 [K08048; EC 4.6.1.1]
138613003: adenylate cyclase 8 [K08048; EC 4.6.1.1]
adcy9a (138594421): adenylate cyclase 9 [K08049; EC 4.6.1.1]
138602658: adenylate cyclase 9 [K08049; EC 4.6.1.1]
atg5 (138583893): autophagy-related protein 5 [K08339]
foxo3a (138591644): (RefSeq) forkhead box protein O3a [K09408]
foxo6b (138609021): (RefSeq) forkhead box protein O6b [K09408]
foxo3b (138612337): (RefSeq) forkhead box protein O3B [K09408]
hspb6 (138584521): (RefSeq) heat shock protein beta-6 [K09542]
138601824: alpha-crystallin B chain-like [K09542]
sirt1 (138588403): NAD-dependent protein deacetylase sirtuin 1 [K11411; EC 2.3.1.286]
akt1s1 (138604432): proline-rich AKT1 substrate 1 [K16184]
eif4ebp2 (138588700): eukaryotic translation initiation factor 4E binding protein 2 [K18644]
